Organism: Microbacterium lacticum. Proteins placed by automatic annotation (unreviewed entries).

Sub-pathway: N-formimidoyl-L-glutamate from L-histidine
Step 1 of 3: histidine ammonia-lyase (EC 4.3.1.3). Genes: FHX68_1214 (A0A4Y3UNF7)
  L-histidine = trans-urocanate + NH4(+) [RHEA:21232]
Step 2 of 3: urocanate hydratase (EC 4.2.1.49). Genes: hutU (FHX68_1213, A0A4Y3UNK0)
  4-imidazolone-5-propanoate = trans-urocanate + H2O [RHEA:13101]
Step 3 of 3: imidazolonepropionase (EC 3.5.2.7). Genes: hutI (FHX68_1212, A0A4Y3UMW7)
  4-imidazolone-5-propanoate + H2O = N-formimidoyl-L-glutamate [RHEA:23660]

Pathway: L-histidine degradation into L-glutamate (amino-acid degradation) in Microbacterium lacticum.
